Valine, leucine, and isoleucine metabolism in Methylomonas denitrificans FJG1
Subsystem of EMBL GEMs Methylomonas denitrificans FJG1, a genome-scale metabolic model of Methylomonas denitrificans FJG1. It holds 15 reactions and 13 genes.
The model file names no subsystems; reactions are grouped by the subsystem or pathway that their identifiers have in BiGG, VMH, KEGG or MetaCyc, so a group may be only a fragment of its pathway.

reaction | equation | compartment | EC | gene rule | PMID
ACLS: Acetolactate synthase | H+ + 2 Pyruvate => (S)-2-Acetolactate + CO2 | cytosol | 2.2.1.6 | WP_033158861.1 and WP_036275725.1 | -
KARA1: Ketol-acid reductoisomerase (2,3-dihydroxy-3-methylbutanoate) | (R)-2,3-Dihydroxy-3-methylbutanoate + NADP+ <=> (S)-2-Acetolactate + H+ + NADPH | cytosol | 1.1.1.86 | WP_036275727.1 | -
DHAD1: Dihydroxy-acid dehydratase (2,3-dihydroxy-3-methylbutanoate) | (R)-2,3-Dihydroxy-3-methylbutanoate => 3-Methyl-2-oxobutanoate + H2O | cytosol | 4.2.1.9 | WP_062329276.1 | -
IPPS: 2-isopropylmalate synthase | 3-Methyl-2-oxobutanoate + Acetyl-CoA + H2O => 3-Carboxy-3-hydroxy-4-methylpentanoate + CoA + H+ | cytosol | 2.3.3.13 | WP_036275736.1 or WP_036276853.1 or WP_062329407.1 | -
IPPMIb: 2-isopropylmalate hydratase | 2-Isopropylmaleate + H2O <=> 3-Carboxy-3-hydroxy-4-methylpentanoate | cytosol | 4.2.1.33 | WP_036275209.1 and WP_036275210.1 | -
VALTA: Valine transaminase | 2-Oxoglutarate + L-Valine <=> 3-Methyl-2-oxobutanoate + L-Glutamate | cytosol | 2.6.1.6 | WP_036274271.1 | -
ILETA: Isoleucine transaminase | 2-Oxoglutarate + L-Isoleucine <=> (S)-3-Methyl-2-oxopentanoate + L-Glutamate | cytosol | 2.6.1.42 | WP_036274271.1 | -
LEUTAi: Leucine transaminase (irreversible) | 4-Methyl-2-oxopentanoate + L-Glutamate => 2-Oxoglutarate + L-Leucine | cytosol | 2.6.1.67 | WP_036274271.1 | -
IPMD: 3-isopropylmalate dehydrogenase | 3-Carboxy-2-hydroxy-4-methylpentanoate + NAD+ => 3-Carboxy-4-methyl-2-oxopentanoate + H+ + NADH | cytosol | 1.1.1.85 | WP_036280037.1 or WP_062328917.1 | -
OMCDC: 2-Oxo-4-methyl-3-carboxypentanoate decarboxylation | 3-Carboxy-4-methyl-2-oxopentanoate + H+ => 4-Methyl-2-oxopentanoate + CO2 | cytosol | 1.1.1.85 | none (spontaneous) | -
IPPMIa: 3-isopropylmalate dehydratase | 3-Carboxy-2-hydroxy-4-methylpentanoate <=> 2-Isopropylmaleate + H2O | cytosol | 4.2.1.33 | WP_036275209.1 and WP_036275210.1 | -
THRD_L: L-threonine deaminase | L-Threonine => 2-Oxobutanoate + Ammonium | cytosol | 4.3.1.19 | WP_036274262.1 | -
ACHBS: 2-aceto-2-hydroxybutanoate synthase | 2-Oxobutanoate + H+ + Pyruvate => (S)-2-Aceto-2-hydroxybutanoate + CO2 | cytosol | 2.2.1.6 | WP_033158861.1 and WP_036275725.1 | -
KARA2: Ketol-acid reductoisomerase (2-Acetolactate) | (S)-2-Aceto-2-hydroxybutanoate + H+ + NADPH <=> (R)-2,3-Dihydroxy-3-methylpentanoate + NADP+ | cytosol | 1.1.1.86 | WP_036275727.1 | -
DHAD2: Dihydroxy-acid dehydratase (2,3-dihydroxy-3-methylpentanoate) | (R)-2,3-Dihydroxy-3-methylpentanoate => (S)-3-Methyl-2-oxopentanoate + H2O | cytosol | 4.2.1.9 | WP_062329276.1 | -

Genes: WP_033158861.1, WP_036275725.1, WP_062329276.1, WP_036274271.1, WP_036280037.1, WP_062328917.1, WP_036275209.1, WP_036275210.1, WP_036275736.1, WP_036276853.1, WP_062329407.1, WP_036275727.1, WP_036274262.1